Organism: Lacunisphaera limnophila IG16b, genome GCF_001746835.1 (Verrucomicrobiota); 2 of 4 orthologous groups of one pathway present.

- FhaC, Two-partner (type Vb) secretion system  protein, HlyB/FhaC/ShlB/HecB family (COG2831): Verru16B_RS03410 (WP_069960966.1, 563 aa)
- TamB, Autotransporter translocation and assembly protein TamB (COG2911): Verru16B_RS16400 (WP_069963301.1, 1039 aa)
Not found in this genome: Hia (COG5295), EstA (COG5571)

Pathway or system: Type V secretion system.
